Solute transport > carrier-mediated transport > MFS superfamily > DHA-1 family > phosphate transporter (PHT5)
Brassica napus, MapMan bin assignment (PLAZA 5.0)

Identifier: 24.2.2.2.3
Parent bin: Solute transport > carrier-mediated transport > MFS superfamily > DHA-1 family

Genes assigned to this bin (10):
- A01p14300
- A05p23850
- A09p13340
- A09p15730
- A09p27300
- C01p17610
- C07p08160
- C09p15840
- C09p19020
- C09p34620
